C5-Branched dibasic acid metabolism - Salvia splendens (scarlet sage)
KEGG pathway sspl00660
Organism: Salvia splendens (scarlet sage) (Eukaryotes > Plants > Eudicots > Mint family)
The steps and any description are KEGG's general ones. This genome's genes are matched to them by orthology.
Class: Metabolism > Carbohydrate metabolism

Isoleucine biosynthesis, pyruvate => 2-oxobutanoate (module M00535, partly present)
(1) Pyruvate => (R)-2-Methylmalate. Reaction R07399. No gene is listed for this step.
(2) (R)-2-Methylmalate <=> 2-Methylmaleate. (R)-2-Methylmalate <=> 2-Methylmaleate + H2O (R03896, EC 4.2.1.35). Catalysed by 3-isopropylmalate/(R)-2-methylmalate dehydratase large subunit: 121750008, 121756802, 121792557, 121805629, 121807960; 3-isopropylmalate/(R)-2-methylmalate dehydratase small subunit: 121755561, 121792941.
(3) 2-Methylmaleate <=> D-erythro-3-Methylmalate. 2-Methylmaleate + H2O <=> D-erythro-3-Methylmalate (R03898, EC 4.2.1.35). Catalysed by 3-isopropylmalate/(R)-2-methylmalate dehydratase large subunit: 121750008, 121756802, 121792557, 121805629, 121807960; 3-isopropylmalate/(R)-2-methylmalate dehydratase small subunit: 121755561, 121792941.
(4) D-erythro-3-Methylmalate <=> 2-Oxobutanoate. 2-Oxobutanoate + CO2 + NADH + H+ <=> D-erythro-3-Methylmalate + NAD+ (R00994, EC 1.1.1.85). Catalysed by 3-isopropylmalate dehydrogenase: 121795019, 121801508.

Further reactions
- Pyruvate => (S)-2-Acetolactate. (S)-2-Acetolactate + CO2 <=> 2 Pyruvate (R00226, EC 2.2.1.6). Catalysed by acetolactate synthase I/II/III large subunit: 121748228, 121753309, 121765425, 121805375, 121807036; acetolactate synthase I/III small subunit: 121746214, 121762004, 121796787.
